A KEGG organism pathway
Organism: Lentilactobacillus parabuchneri (Prokaryotes > Bacteria > Bacilli > Lentilactobacillus)
The steps and any description are KEGG's general ones. This genome's genes are matched to them by orthology.

## Reactions
3-Oxoacyl-CoA <=> (3S)-3-Hydroxyacyl-CoA. (3S)-3-Hydroxyacyl-CoA + NAD+ <=> 3-Oxoacyl-CoA + NADH + H+ (R01778, EC 1.1.1.35). Catalysed by 3-hydroxyacyl-CoA dehydrogenase: FAM21731_00990, FAM21731_01947, FAM21731_01107.
3-Oxohexanoyl-CoA <=> (S)-Hydroxyhexanoyl-CoA. (S)-Hydroxyhexanoyl-CoA + NAD+ <=> 3-Oxohexanoyl-CoA + NADH + H+ (R04748, EC 1.1.1.35). Catalysed by 3-hydroxyacyl-CoA dehydrogenase: FAM21731_00990, FAM21731_01947, FAM21731_01107.
3-Oxooctanoyl-CoA <=> (S)-3-Hydroxyoctanoyl-CoA. (S)-3-Hydroxyoctanoyl-CoA + NAD+ <=> 3-Oxooctanoyl-CoA + NADH + H+ (R04745, EC 1.1.1.35). Catalysed by 3-hydroxyacyl-CoA dehydrogenase: FAM21731_00990, FAM21731_01947, FAM21731_01107.
3-Oxodecanoyl-CoA <=> (S)-Hydroxydecanoyl-CoA. (S)-Hydroxydecanoyl-CoA + NAD+ <=> 3-Oxodecanoyl-CoA + NADH + H+ (R04743, EC 1.1.1.35). Catalysed by 3-hydroxyacyl-CoA dehydrogenase: FAM21731_00990, FAM21731_01947, FAM21731_01107.
3-Oxododecanoyl-CoA <=> (S)-3-Hydroxydodecanoyl-CoA. (S)-3-Hydroxydodecanoyl-CoA + NAD+ <=> 3-Oxododecanoyl-CoA + NADH + H+ (R04741, EC 1.1.1.35). Catalysed by 3-hydroxyacyl-CoA dehydrogenase: FAM21731_00990, FAM21731_01947, FAM21731_01107.
3-Oxotetradecanoyl-CoA <=> (S)-3-Hydroxytetradecanoyl-CoA. (S)-3-Hydroxytetradecanoyl-CoA + NAD+ <=> 3-Oxotetradecanoyl-CoA + NADH (R04739, EC 1.1.1.35). Catalysed by 3-hydroxyacyl-CoA dehydrogenase: FAM21731_00990, FAM21731_01947, FAM21731_01107.
3-Oxopalmitoyl-CoA <=> (S)-3-Hydroxyhexadecanoyl-CoA. (S)-3-Hydroxyhexadecanoyl-CoA + NAD+ <=> 3-Oxopalmitoyl-CoA + NADH + H+ (R04737, EC 1.1.1.35). Catalysed by 3-hydroxyacyl-CoA dehydrogenase: FAM21731_00990, FAM21731_01947, FAM21731_01107.

Name of this pathway: Fatty acid elongation - Lentilactobacillus parabuchneri
KEGG pathway lpar00062
Class: Metabolism > Lipid metabolism
